# Fatty acid elongation - Lodderomyces elongisporus
KEGG pathway lel00062
Organism: Lodderomyces elongisporus (Eukaryotes > Fungi > Ascomycetes > Pichiomycetes)
The steps and any description are KEGG's general ones. This genome's genes are matched to them by orthology.
Class: Metabolism > Lipid metabolism

Reactions
  trans-2,3-Dehydroacyl-CoA => Acyl-CoA. Acyl-CoA + NADP+ <=> trans-2,3-Dehydroacyl-CoA + NADPH + H+ (R07162, EC 1.3.1.38). Catalysed by mitochondrial enoyl-[acyl-carrier protein] reductase / trans-2-enoyl-CoA reductase: ETR1_1 (PVL30_000344), ETR1_2 (PVL30_002296).
  trans-Hex-2-enoyl-CoA => Hexanoyl-CoA. trans-Hex-2-enoyl-CoA + NADPH + H+ <=> Hexanoyl-CoA + NADP+ (R06985, EC 1.3.1.38). Catalysed by mitochondrial enoyl-[acyl-carrier protein] reductase / trans-2-enoyl-CoA reductase: ETR1_1, ETR1_2.
  trans-Oct-2-enoyl-CoA => Octanoyl-CoA. Octanoyl-CoA + NADP+ <=> trans-Oct-2-enoyl-CoA + NADPH + H+ (R03776, EC 1.3.1.38). Catalysed by mitochondrial enoyl-[acyl-carrier protein] reductase / trans-2-enoyl-CoA reductase: ETR1_1, ETR1_2.
  trans-Dec-2-enoyl-CoA => Decanoyl-CoA. Decanoyl-CoA + NADP+ <=> trans-Dec-2-enoyl-CoA + NADPH + H+ (R04753, EC 1.3.1.38). Catalysed by mitochondrial enoyl-[acyl-carrier protein] reductase / trans-2-enoyl-CoA reductase: ETR1_1, ETR1_2.
  2-trans-Dodecenoyl-CoA => Lauroyl-CoA. Lauroyl-CoA + NADP+ <=> 2-trans-Dodecenoyl-CoA + NADPH + H+ (R03856, EC 1.3.1.38). Catalysed by mitochondrial enoyl-[acyl-carrier protein] reductase / trans-2-enoyl-CoA reductase: ETR1_1, ETR1_2.
  trans-Tetradec-2-enoyl-CoA => Tetradecanoyl-CoA. Tetradecanoyl-CoA + NADP+ <=> trans-Tetradec-2-enoyl-CoA + NADPH + H+ (R03989, EC 1.3.1.38). Catalysed by mitochondrial enoyl-[acyl-carrier protein] reductase / trans-2-enoyl-CoA reductase: ETR1_1, ETR1_2.
  trans-Hexadec-2-enoyl-CoA => Palmitoyl-CoA. Palmitoyl-CoA + NADP+ <=> trans-Hexadec-2-enoyl-CoA + NADPH + H+ (R01278, EC 1.3.1.38). Catalysed by mitochondrial enoyl-[acyl-carrier protein] reductase / trans-2-enoyl-CoA reductase: ETR1_1, ETR1_2.
  Malonyl-CoA + Very-long-chain acyl-CoA => Very-long-chain 3-oxoacyl-CoA. Very-long-chain acyl-CoA + Malonyl-CoA <=> Very-long-chain 3-oxoacyl-CoA + CO2 + CoA (R10825, EC 2.3.1.199). Catalysed by fatty acid elongase 2: ELO2 (PVL30_003059); fatty acid elongase 3: ELO3 (PVL30_001279).
  Very-long-chain 3-oxoacyl-CoA => Very-long-chain (3R)-3-hydroxyacyl-CoA. Very-long-chain (3R)-3-hydroxyacyl-CoA + NADP+ <=> Very-long-chain 3-oxoacyl-CoA + NADPH + H+ (R10826, EC 1.1.1.330). Catalysed by 17beta-estradiol 17-dehydrogenase / very-long-chain 3-oxoacyl-CoA reductase: PVL30_002692.
  Very-long-chain (3R)-3-hydroxyacyl-CoA => Very-long-chain trans-2,3-dehydroacyl-CoA. Very-long-chain (3R)-3-hydroxyacyl-CoA <=> Very-long-chain trans-2,3-dehydroacyl-CoA + H2O (R10827, EC 4.2.1.134). Catalysed by very-long-chain (3R)-3-hydroxyacyl-CoA dehydratase: PVL30_005351, PVL30_005352.
  Very-long-chain trans-2,3-dehydroacyl-CoA => Long-chain acyl-CoA. Very-long-chain acyl-CoA + NADP+ <=> Very-long-chain trans-2,3-dehydroacyl-CoA + NADPH + H+ (R10828, EC 1.3.1.93). Catalysed by very-long-chain enoyl-CoA reductase: TSC13 (PVL30_001353).

Modules complete in this genome
  Fatty acid elongation in endoplasmic reticulum (M00415)
